5-phospho-alpha-D-ribose 1-diphosphate biosynthesis in Jiangella alkaliphila

Class: Metabolic intermediate biosynthesis. Proteins placed by automatic annotation (unreviewed entries).

Sub-pathway: 5-phospho-alpha-D-ribose 1-diphosphate from D-ribose 5-phosphate (route I)
Step 1 of 1: ribose-phosphate diphosphokinase (EC 2.7.6.1). Genes: prs (SAMN04488563_2192, A0A1H2J141)
  D-ribose 5-phosphate + ATP = 5-phospho-alpha-D-ribose 1-diphosphate + AMP + H(+) [RHEA:15609]
